Terpenoid backbone biosynthesis - Leptothrix cholodnii
KEGG pathway lch00900
Organism: Leptothrix cholodnii (Prokaryotes > Bacteria > Betaproteobacteria > Leptothrix)
Derived from the reference map by orthology, which does not show that the pathway is active here.
Class: Metabolism > Metabolism of terpenoids and polyketides

Terpenoids, also known as isoprenoids, are a large class of natural products consisting of isoprene (C5) units. There are two biosynthetic pathways, the mevalonate pathway and the non-mevalonate pathway or the MEP/DOXP pathway, for the terpenoid building blocks: isopentenyl diphosphate (IPP) and dimethylallyl diphosphate (DMAPP). The action of prenyltransferases then generates higher-order building blocks: geranyl diphosphate (GPP), farsenyl diphosphate (FPP), and geranylgeranyl diphosphate (GGPP), which are the precursors of monoterpenoids (C10), sesquiterpenoids (C15), and diterpenoids (C20), respectively. Condensation of these building blocks gives rise to the precursors of sterols (C30) and carotenoids (C40). The MEP/DOXP pathway is absent in higher animals and fungi, but in green plants the MEP/DOXP and mevalonate pathways co-exist in separate cellular compartments. The MEP/DOXP pathway, operating in the plastids, is responsible for the formation of essential oil monoterpenes and linalyl acetate, some sesquiterpenes, diterpenes, and carotenoids and phytol. The mevalonate pathway, operating in the cytosol, gives rise to triterpenes, sterols, and most sesquiterpenes.

[C5 isoprenoid biosynthesis, non-mevalonate pathway (module M00096, partly present)]
Step 1: D-Glyceraldehyde 3-phosphate + Pyruvate <=> 1-Deoxy-D-xylulose 5-phosphate. Pyruvate + D-Glyceraldehyde 3-phosphate <=> 1-Deoxy-D-xylulose 5-phosphate + CO2 (R05636, EC 2.2.1.7). Catalysed by 1-deoxy-D-xylulose-5-phosphate synthase: Lcho_3373.
Step 2: 1-Deoxy-D-xylulose 5-phosphate => 2-C-Methyl-D-erythritol 4-phosphate. 2-C-Methyl-D-erythritol 4-phosphate + NADP+ <=> 1-Deoxy-D-xylulose 5-phosphate + NADPH + H+ (R05688, EC 1.1.1.267). Catalysed by 1-deoxy-D-xylulose-5-phosphate reductoisomerase: Lcho_2844.
Step 3: 2-C-Methyl-D-erythritol 4-phosphate => 4-(Cytidine 5'-diphospho)-2-C-methyl-D-erythritol. 2-C-Methyl-D-erythritol 4-phosphate + CTP <=> 4-(Cytidine 5'-diphospho)-2-C-methyl-D-erythritol + Diphosphate (R05633, EC 2.7.7.60). Catalysed by 2-C-methyl-D-erythritol 4-phosphate cytidylyltransferase: Lcho_2295.
Step 4: 4-(Cytidine 5'-diphospho)-2-C-methyl-D-erythritol => 2-Phospho-4-(cytidine 5'-diphospho)-2-C-methyl-D-erythritol. 4-(Cytidine 5'-diphospho)-2-C-methyl-D-erythritol + ATP <=> 2-Phospho-4-(cytidine 5'-diphospho)-2-C-methyl-D-erythritol + ADP (R05634, EC 2.7.1.148). Catalysed by 4-diphosphocytidyl-2-C-methyl-D-erythritol kinase: Lcho_3497.
Step 5: 2-Phospho-4-(cytidine 5'-diphospho)-2-C-methyl-D-erythritol => 2-C-Methyl-D-erythritol 2,4-cyclodiphosphate. 2-Phospho-4-(cytidine 5'-diphospho)-2-C-methyl-D-erythritol <=> 2-C-Methyl-D-erythritol 2,4-cyclodiphosphate + CMP (R05637, EC 4.6.1.12). Catalysed by 2-C-methyl-D-erythritol 2,4-cyclodiphosphate synthase: Lcho_2293.
Step 6: 2-C-Methyl-D-erythritol 2,4-cyclodiphosphate => 1-Hydroxy-2-methyl-2-butenyl 4-diphosphate. 2-C-Methyl-D-erythritol 2,4-cyclodiphosphate + 2 Reduced ferredoxin <=> 1-Hydroxy-2-methyl-2-butenyl 4-diphosphate + H2O + 2 Oxidized ferredoxin (R08689, EC 1.17.7.1). Catalysed by (E)-4-hydroxy-3-methylbut-2-enyl-diphosphate synthase: Lcho_2868. Alternatively: 1-Hydroxy-2-methyl-2-butenyl 4-diphosphate + H2O + Oxidized flavodoxin <=> 2-C-Methyl-D-erythritol 2,4-cyclodiphosphate + Reduced flavodoxin (R10859, EC 1.17.7.3). Catalysed by (E)-4-hydroxy-3-methylbut-2-enyl-diphosphate synthase: Lcho_2868.
Step 7: 1-Hydroxy-2-methyl-2-butenyl 4-diphosphate => Isopentenyl diphosphate. 1-Hydroxy-2-methyl-2-butenyl 4-diphosphate + 2 Reduced ferredoxin + 2 H+ <=> Isopentenyl diphosphate + 2 Oxidized ferredoxin + H2O (R05884, EC 1.17.7.4). Catalysed by 4-hydroxy-3-methylbut-2-en-1-yl diphosphate reductase: Lcho_0693.
Step 8: Isopentenyl diphosphate <=> Dimethylallyl diphosphate. Reaction R01123. No gene is listed for this step.

[C10-C20 isoprenoid biosynthesis, bacteria (module M00364, partly present)]
Step 1: Dimethylallyl diphosphate + Isopentenyl diphosphate => Geranyl diphosphate. Dimethylallyl diphosphate + Isopentenyl diphosphate <=> Diphosphate + Geranyl diphosphate (R01658, EC 2.5.1.1). Catalysed by farnesyl diphosphate synthase: Lcho_3372.
Step 2: Geranyl diphosphate + Isopentenyl diphosphate => trans,trans-Farnesyl diphosphate. Geranyl diphosphate + Isopentenyl diphosphate <=> Diphosphate + trans,trans-Farnesyl diphosphate (R02003, EC 2.5.1.10). Catalysed by farnesyl diphosphate synthase: Lcho_3372.
Step 3: trans,trans-Farnesyl diphosphate + Isopentenyl diphosphate => Geranylgeranyl diphosphate. Reaction R02061. No gene is listed for this step.

[Further reactions]
* Acetyl-CoA <=> Acetoacetyl-CoA. 2 Acetyl-CoA <=> CoA + Acetoacetyl-CoA (R00238, EC 2.3.1.9). Catalysed by acetyl-CoA C-acetyltransferase: Lcho_0040, Lcho_2086, Lcho_2370, Lcho_3854, Lcho_4205.
* trans-Anhydromevalonate 5-phosphate => Isopentenyl phosphate. trans-Anhydromevalonate 5-phosphate <=> Isopentenyl phosphate + CO2 (R12895, EC 4.1.1.126). Catalysed by flavin prenyltransferase: Lcho_0576.
* 1-Hydroxy-2-methyl-2-butenyl 4-diphosphate => Dimethylallyl diphosphate. Dimethylallyl diphosphate + 2 Oxidized ferredoxin + H2O <=> 1-Hydroxy-2-methyl-2-butenyl 4-diphosphate + 2 Reduced ferredoxin + 2 H+ (R08210, EC 1.17.7.4). Catalysed by 4-hydroxy-3-methylbut-2-en-1-yl diphosphate reductase: Lcho_0693.
* trans,trans-Farnesyl diphosphate => di-trans,poly-cis-Undecaprenyl diphosphate. trans,trans-Farnesyl diphosphate + 8 Isopentenyl diphosphate <=> di-trans,poly-cis-Undecaprenyl diphosphate + 8 Diphosphate (R06447, EC 2.5.1.31). Catalysed by undecaprenyl diphosphate synthase: Lcho_2846.
* trans,trans-Farnesyl diphosphate => all-trans-Octaprenyl diphosphate. trans,trans-Farnesyl diphosphate + 5 Isopentenyl diphosphate <=> all-trans-Octaprenyl diphosphate + 5 Diphosphate (R09248, EC 2.5.1.90). Catalysed by octaprenyl-diphosphate synthase: Lcho_3278.
* S-Farnesyl protein => Protein C-terminal S-farnesyl-L-cysteine. S-Farnesyl protein + H2O <=> Protein C-terminal S-farnesyl-L-cysteine + Peptide (R09845, EC 3.4.24.84). Catalysed by STE24 endopeptidase: Lcho_0984.

[Compounds on the reference map, across all species]
Pyruvate; Acetyl-CoA; D-Glyceraldehyde 3-phosphate; Isopentenyl diphosphate; Dimethylallyl diphosphate; Acetoacetyl-CoA; Geranyl diphosphate; Geranylgeranyl diphosphate; (S)-3-Hydroxy-3-methylglutaryl-CoA; (R)-Mevalonate; trans,trans-Farnesyl diphosphate; (R)-5-Phosphomevalonate; (2E,6E)-Farnesol; (R)-5-Diphosphomevalonate; all-trans-Hexaprenyl diphosphate; cis-1,4-Polyisoprene; 2-trans,6-trans-Farnesal; all-trans-Nonaprenyl diphosphate; all-trans-Octaprenyl diphosphate; all-trans-Heptaprenyl diphosphate; Protein C-terminal S-farnesyl-L-cysteine; di-trans,poly-cis-Undecaprenyl diphosphate; Protein C-terminal S-farnesyl-L-cysteine methyl ester; Phytyl diphosphate; ditrans,polycis-Polyprenyl diphosphate; Polyprenol; 2-C-Methyl-D-erythritol 4-phosphate; 4-(Cytidine 5'-diphospho)-2-C-methyl-D-erythritol; 2-Phospho-4-(cytidine 5'-diphospho)-2-C-methyl-D-erythritol; 1-Deoxy-D-xylulose 5-phosphate; 2-C-Methyl-D-erythritol 2,4-cyclodiphosphate; 1-Hydroxy-2-methyl-2-butenyl 4-diphosphate; Isoprene; 2-cis,6-trans-Farnesyl diphosphate; all-trans-Decaprenyl diphosphate; trans,octacis-Decaprenyl diphosphate; Farnesylcysteine; 2-cis,6-cis-Farnesyl diphosphate; tritrans,heptacis-Undecaprenyl diphosphate; trans,polycis-Polyprenyl diphosphate; S-Farnesyl protein; trans,trans-Farnesyl phosphate; Isopentenyl phosphate; (R)-Mevalonate 3-phosphate; (R)-Mevalonate 3,5-bisphosphate; trans-Anhydromevalonate 5-phosphate

[Related pathways]
* Glycolysis / Gluconeogenesis; Ubiquinone and other terpenoid-quinone biosynthesis; Cysteine and methionine metabolism; Carotenoid biosynthesis
